Glycolysis in Chromatocurvus halotolerans

Class: Carbohydrate degradation. Proteins placed by automatic annotation (unreviewed entries).

Sub-pathway: D-glyceraldehyde 3-phosphate and glycerone phosphate from D-glucose
Step 2 of 4: glucose-6-phosphate isomerase (EC 5.3.1.9). Genes: pgi (EV688_12243, A0A4R2KD51)
  alpha-D-glucose 6-phosphate = beta-D-fructose 6-phosphate [RHEA:11816]
Step 3 of 4: diphosphate--fructose-6-phosphate 1-phosphotransferase (EC 2.7.1.90). Genes: pfp (EV688_11019, A0A4R2KQU2)
  beta-D-fructose 6-phosphate + diphosphate = beta-D-fructose 1,6-bisphosphate + phosphate + H(+) [RHEA:13613]
Step 4 of 4: fructose-bisphosphate aldolase (EC 4.1.2.13). Genes: EV688_10948 (A0A4R2L7W7)
  beta-D-fructose 1,6-bisphosphate = D-glyceraldehyde 3-phosphate + dihydroxyacetone phosphate [RHEA:14729]

Sub-pathway: D-glyceraldehyde 3-phosphate from glycerone phosphate
Step 1 of 1: triose-phosphate isomerase (EC 5.3.1.1). Genes: tpiA (EV688_11052, A0A4R2KQW9)
  D-glyceraldehyde 3-phosphate = dihydroxyacetone phosphate [RHEA:18585]

Sub-pathway: pyruvate from D-glyceraldehyde 3-phosphate
Step 2 of 5: phosphoglycerate kinase (EC 2.7.2.3). Genes: pgk (EV688_10947, A0A4R2KP67)
  (2R)-3-phosphoglycerate + ATP = (2R)-3-phospho-glyceroyl phosphate + ADP [RHEA:14801]
Step 3 of 5: phosphoglycerate mutase (2,3-diphosphoglycerate-dependent) (EC 5.4.2.11); phosphoglycerate mutase (2,3-diphosphoglycerate-independent) (EC 5.4.2.12). Genes: gpmI (EV688_104270, A0A4R2LBW8)
  (2R)-2-phosphoglycerate = (2R)-3-phosphoglycerate [RHEA:15901]
Step 4 of 5: phosphopyruvate hydratase (EC 4.2.1.11). Genes: eno (EV688_10265, A0A4R2L4R8)
  (2R)-2-phosphoglycerate = phosphoenolpyruvate + H2O [RHEA:10164]
Step 5 of 5: pyruvate kinase (EC 2.7.1.40). Genes: EV688_10984 (A0A4V2SBG5)
  pyruvate + ATP = phosphoenolpyruvate + ADP + H(+) [RHEA:18157]
